Acetyl-CoA biosynthesis in Helcococcus ovis

Class: Metabolic intermediate biosynthesis. Proteins placed by automatic annotation (unreviewed entries).

Sub-pathway: acetyl-CoA from acetate
Step 1 of 2: acetate kinase (EC 2.7.2.1). Genes: ackA (EQF91_02090, A0A4R9C4B8)
  acetate + ATP = acetyl phosphate + ADP [RHEA:11352]
